Organism: Xylophilus rhododendri. Proteins placed by automatic annotation (unreviewed entries).

Member: 6-carboxytetrahydropterin synthase (EC 4.1.2.50). Genes: GT347_07560 (A0A857J484)
  7,8-dihydroneopterin 3'-triphosphate + H2O = 6-carboxy-5,6,7,8-tetrahydropterin + triphosphate + acetaldehyde + 2 H(+) [RHEA:27966]
Member: 7-carboxy-7-deazaguanine synthase (EC 4.3.99.3). Genes: queE (GT347_07565, A0A857J488)
  6-carboxy-5,6,7,8-tetrahydropterin + H(+) = 7-carboxy-7-carbaguanine + NH4(+) [RHEA:27974]
Member: 7-cyano-7-deazaguanine synthase (EC 6.3.4.20). Genes: queC (GT347_07520, A0A857J1Q5)
  7-carboxy-7-carbaguanine + NH4(+) + 2 ATP = 7-cyano-7-carbaguanine + 2 AMP + 2 diphosphate + 2 H(+) [RHEA:27982]

Pathway: 7-cyano-7-deazaguanine biosynthesis (purine metabolism) in Xylophilus rhododendri.
